MapMan bin: Cell wall organisation > lignin > monolignol biosynthesis > Cyt-P450 hydroxylase scaffold protein (MSBP)
Species: Brassica rapa
Database: MapMan bin assignment (PLAZA 5.0)
Identifier: 21.6.1.9
Parent bin: Cell wall organisation > lignin > monolignol biosynthesis

Genes assigned to this bin (6):
BraA04t17526Z BraA02t06075Z BraA06t24969Z BraA05t20592Z BraA06t25739Z BraA10t43074Z
